Fatty acid beta-oxidation in Alteribacillus bidgolensis

Class: Lipid metabolism. Proteins placed by automatic annotation (unreviewed entries).

Member: 3-hydroxyacyl-CoA dehydrogenase (EC 1.1.1.35). Genes: SAMN05216352_102210 (A0A1G8EGI6)
  a (3S)-3-hydroxyacyl-CoA + NAD(+) = a 3-oxoacyl-CoA + NADH + H(+) [RHEA:22432]
